A KEGG organism pathway
Organism: Temperatibacter marinus (Prokaryotes > Bacteria > Alphaproteobacteria > Temperatibacter)
Projected from a reference pathway through KEGG orthologs, so not all of it need apply to this organism.

[Reaction sequence 1]
1. Phosphoenolpyruvate + D-Erythrose 4-phosphate => 2-Dehydro-3-deoxy-D-arabino-heptonate 7-phosphate. Phosphoenolpyruvate + D-Erythrose 4-phosphate + H2O <=> 2-Dehydro-3-deoxy-D-arabino-heptonate 7-phosphate + Orthophosphate (R01826, EC 2.5.1.54). Catalysed by 3-deoxy-7-phosphoheptulonate synthase: QGN29_13645.
2. 2-Dehydro-3-deoxy-D-arabino-heptonate 7-phosphate => 3-Dehydroquinate. 2-Dehydro-3-deoxy-D-arabino-heptonate 7-phosphate <=> 3-Dehydroquinate + Orthophosphate (R03083, EC 4.2.3.4). Catalysed by 3-dehydroquinate synthase: aroB (QGN29_06135).
3. 3-Dehydroquinate <=> 3-Dehydroshikimate. 3-Dehydroquinate <=> 3-Dehydroshikimate + H2O (R03084, EC 4.2.1.10). Catalysed by 3-dehydroquinate dehydratase II: aroQ (QGN29_12090).
4. 3-Dehydroshikimate <=> Shikimate. Shikimate + NADP+ <=> 3-Dehydroshikimate + NADPH + H+ (R02413, EC 1.1.1.25). Catalysed by shikimate dehydrogenase: QGN29_04650.
5. Shikimate => Shikimate 3-phosphate. ATP + Shikimate <=> ADP + Shikimate 3-phosphate (R02412, EC 2.7.1.71). Catalysed by shikimate kinase: QGN29_06140.
6. Shikimate 3-phosphate <=> 5-O-(1-Carboxyvinyl)-3-phosphoshikimate. Phosphoenolpyruvate + Shikimate 3-phosphate <=> Orthophosphate + 5-O-(1-Carboxyvinyl)-3-phosphoshikimate (R03460, EC 2.5.1.19). Catalysed by 3-phosphoshikimate 1-carboxyvinyltransferase: aroA (QGN29_05545).
7. 5-O-(1-Carboxyvinyl)-3-phosphoshikimate => Chorismate. 5-O-(1-Carboxyvinyl)-3-phosphoshikimate <=> Chorismate + Orthophosphate (R01714, EC 4.2.3.5). Catalysed by chorismate synthase: aroC (QGN29_10320).

[Reaction sequence 2]
1. Chorismate => Anthranilate. Chorismate + Ammonia <=> Anthranilate + Pyruvate + H2O (R00985, EC 4.1.3.27). Catalysed by anthranilate synthase component I: trpE (QGN29_12490); anthranilate synthase component II: QGN29_12500. Alternatively: Chorismate + L-Glutamine <=> Anthranilate + Pyruvate + L-Glutamate (R00986, EC 4.1.3.27). Catalysed by anthranilate synthase component I: trpE; anthranilate synthase component II: QGN29_12500.
2. Anthranilate <=> N-(5-Phospho-D-ribosyl)anthranilate. N-(5-Phospho-D-ribosyl)anthranilate + Diphosphate <=> Anthranilate + 5-Phospho-alpha-D-ribose 1-diphosphate (R01073, EC 2.4.2.18). Catalysed by anthranilate phosphoribosyltransferase: trpD (QGN29_12505).
3. N-(5-Phospho-D-ribosyl)anthranilate <=> 1-(2-Carboxyphenylamino)-1-deoxy-D-ribulose 5-phosphate (R03509, EC 5.3.1.24). Catalysed by phosphoribosylanthranilate isomerase: QGN29_06085.
4. 1-(2-Carboxyphenylamino)-1-deoxy-D-ribulose 5-phosphate <=> Indoleglycerol phosphate. 1-(2-Carboxyphenylamino)-1-deoxy-D-ribulose 5-phosphate <=> Indoleglycerol phosphate + CO2 + H2O (R03508, EC 4.1.1.48). Catalysed by indole-3-glycerol phosphate synthase: trpC (QGN29_12510).
5. Indoleglycerol phosphate <=> L-Tryptophan. L-Serine + Indoleglycerol phosphate <=> L-Tryptophan + D-Glyceraldehyde 3-phosphate + H2O (R02722, EC 4.2.1.20). Catalysed by tryptophan synthase alpha chain: trpA (QGN29_06075); tryptophan synthase beta chain: trpB (QGN29_06080).

[Reaction sequence 3]
1. Chorismate <=> Prephenate (R01715, EC 5.4.99.5). Catalysed by chorismate mutase: QGN29_02640.
2. Prephenate => Phenylpyruvate. Prephenate <=> Phenylpyruvate + H2O + CO2 (R01373, EC 4.2.1.51). Catalysed by prephenate dehydratase: QGN29_02885.
3. Phenylpyruvate <=> L-Phenylalanine. L-Phenylalanine + 2-Oxoglutarate <=> Phenylpyruvate + L-Glutamate (R00694, EC 2.6.1.1, 2.6.1.9). Catalysed by aspartate aminotransferase: QGN29_02030; aspartate aminotransferase: QGN29_03500; histidinol-phosphate aminotransferase: hisC (QGN29_06500).

[Further reactions]
* Prephenate <=> 3-(4-Hydroxyphenyl)pyruvate. Prephenate + NAD+ <=> 3-(4-Hydroxyphenyl)pyruvate + CO2 + NADH + H+ (R01728, EC 1.3.1.12). Catalysed by cyclohexadieny/prephenate dehydrogenase: QGN29_06505.
* 3-(4-Hydroxyphenyl)pyruvate <=> L-Tyrosine. L-Tyrosine + 2-Oxoglutarate <=> 3-(4-Hydroxyphenyl)pyruvate + L-Glutamate (R00734, EC 2.6.1.1, 2.6.1.9). Catalysed by aspartate aminotransferase: QGN29_02030; aspartate aminotransferase: QGN29_03500; histidinol-phosphate aminotransferase: hisC.
* L-Arogenate => L-Tyrosine. L-Arogenate + NAD+ <=> L-Tyrosine + CO2 + NADH + H+ (R00732, EC 1.3.1.43). Catalysed by cyclohexadieny/prephenate dehydrogenase: QGN29_06505.
* L-Arogenate => L-Phenylalanine. L-Arogenate <=> L-Phenylalanine + H2O + CO2 (R00691, EC 4.2.1.51). Catalysed by prephenate dehydratase: QGN29_02885.
* Indoleglycerol phosphate <=> Indole. Indoleglycerol phosphate <=> Indole + D-Glyceraldehyde 3-phosphate (R02340, EC 4.2.1.20). Catalysed by tryptophan synthase alpha chain: trpA; tryptophan synthase beta chain: trpB.
* Indole => L-Tryptophan. L-Serine + Indole <=> L-Tryptophan + H2O (R00674, EC 4.2.1.20). Catalysed by tryptophan synthase alpha chain: trpA; tryptophan synthase beta chain: trpB.

The pathway described above: Phenylalanine, tyrosine and tryptophan biosynthesis - Temperatibacter marinus
KEGG pathway tmk00400
Class: Metabolism > Amino acid metabolism

[Modules complete in this genome]
* Shikimate pathway, phosphoenolpyruvate + erythrose-4P => chorismate (M00022)
* Tryptophan biosynthesis, chorismate => tryptophan (M00023)
